Chromatin organisation > post-translational histone modification > histone acetylation > NuA4 histone acetyltransferase complex > Piccolo module
Oryza sativa Kitaake, MapMan bin assignment (PLAZA 5.0)

Identifier: 12.3.1.1.1
Parent bin: Chromatin organisation > post-translational histone modification > histone acetylation > NuA4 histone acetyltransferase complex
Child terms with annotated genes: Chromatin organisation > post-translational histone modification > histone acetylation > NuA4 histone acetyltransferase complex > Piccolo module > component EPL1 (2); Chromatin organisation > post-translational histone modification > histone acetylation > NuA4 histone acetyltransferase complex > Piccolo module > component EAF6 (3); Chromatin organisation > post-translational histone modification > histone acetylation > NuA4 histone acetyltransferase complex > Piccolo module > acetyltransferase component HAM (1); Chromatin organisation > post-translational histone modification > histone acetylation > NuA4 histone acetyltransferase complex > Piccolo module > methylation reader component ING1 (3)

Chromatin organisation > post-translational histone modification > histone acetylation > NuA4 histone acetyltransferase complex > Piccolo module > component EPL1 (2):
- OsKitaake08g120000
- OsKitaake09g036200

Chromatin organisation > post-translational histone modification > histone acetylation > NuA4 histone acetyltransferase complex > Piccolo module > component EAF6 (3):
- OsKitaake12g102701
- OsKitaake12g102501
- OsKitaake01g094000

Chromatin organisation > post-translational histone modification > histone acetylation > NuA4 histone acetyltransferase complex > Piccolo module > acetyltransferase component HAM (1):
OsKitaake07g236800

Chromatin organisation > post-translational histone modification > histone acetylation > NuA4 histone acetyltransferase complex > Piccolo module > methylation reader component ING1 (3):
- OsKitaake01g468201
- OsKitaake03g338000
- OsKitaake03g035400
